Naphthalene degradation - Endozoicomonas montiporae
KEGG pathway emp00626
Organism: Endozoicomonas montiporae (Prokaryotes > Bacteria > other Gammaproteobacteria > Endozoicomonas)
Projected from a reference pathway through KEGG orthologs, so not all of it need apply to this organism.
Class: Metabolism > Xenobiotics biodegradation and metabolism

## Reactions
- 1-Hydroxymethylnaphthalene => 1-Naphthaldehyde. 1-Hydroxymethylnaphthalene + NAD+ <=> 1-Naphthaldehyde + NADH + H+ (R06917, EC 1.1.1.1). Catalysed by S-(hydroxymethyl)glutathione dehydrogenase / alcohol dehydrogenase: frmA (EZMO1_0269); acetaldehyde dehydrogenase / alcohol dehydrogenase: adhE (EZMO1_3636); alcohol dehydrogenase, propanol-preferring: adh1 (EZMO1_0271); alcohol dehydrogenase: adh2 (EZMO1_0374).
- (2-Naphthyl)methanol => 2-Naphthaldehyde. (2-Naphthyl)methanol + NAD+ <=> 2-Naphthaldehyde + NADH + H+ (R06927, EC 1.1.1.1). Catalysed by S-(hydroxymethyl)glutathione dehydrogenase / alcohol dehydrogenase: frmA; acetaldehyde dehydrogenase / alcohol dehydrogenase: adhE; alcohol dehydrogenase, propanol-preferring: adh1; alcohol dehydrogenase: adh2.
